Sulfur relay system - Streptomyces vinaceus
KEGG pathway svn04122
Organism: Streptomyces vinaceus (Prokaryotes > Bacteria > Actinomycetota > Streptomyces)
Projected from a reference pathway through KEGG orthologs, so not all of it need apply to this organism.
Class: Genetic Information Processing > Folding, sorting and degradation

[Interactions and regulation (reference wiring, genes placed by orthology)]
  CP980_10065 [iscS]/CP980_24065 [iscS] activates CP980_08340 [TST]/CP980_11175 [TST]/CP980_18325 [TST].
  CP980_18310 [moaD]/CP980_18675 [moaD]/CP980_21060 [moaD] binds moeZ.
  CP980_18310 [moaD]/CP980_18675 [moaD]/CP980_21060 [moaD] activates CP980_11635 [MOCS2B].
  CP980_10065 [iscS]/CP980_24065 [iscS] activates moeZ.

[Genes]
  CP980_10065: cysteine desulfurase [K04487; EC 2.8.1.7]
  CP980_24065: aminotransferase class V-fold PLP-dependent enzyme [K04487; EC 2.8.1.7]
  CP980_08340: sulfurtransferase [K01011; EC 2.8.1.1, 2.8.1.2]
  CP980_11175: sulfurtransferase [K01011; EC 2.8.1.1, 2.8.1.2]
  CP980_18325: sulfurtransferase [K01011; EC 2.8.1.1, 2.8.1.2]
  mnmA (CP980_10055): tRNA 2-thiouridine(34) synthase MnmA [K00566; EC 2.8.1.13]
  CP980_11635: molybdenum cofactor biosynthesis protein MoaE [K03635; EC 2.8.1.12]
  moaA (CP980_25675): GTP 3',8-cyclase MoaA [K03639; EC 4.1.99.22]
  CP980_18310: MoaD/ThiS family protein [K03636]
  CP980_18675: MoaD/ThiS family protein [K03636]
  CP980_21060: MoaD/ThiS family protein [K03636]
  moeZ (CP980_11755): adenylyltransferase/sulfurtransferase MoeZ [K21147; EC 2.7.7.80, 2.7.7.-, 2.8.1.11, 2.8.1.-]
  moaC (CP980_19900): cyclic pyranopterin monophosphate synthase MoaC [K03637; EC 4.6.1.17]
  thiS (CP980_24295): sulfur carrier protein ThiS [K03154]
  CP980_02895: pyridoxal-phosphate dependent enzyme [K21148; EC 2.5.1.113]
  CP980_21065: cysteine synthase [K21148; EC 2.5.1.113]
  CP980_21055: M67 family peptidase [K21140; EC 3.13.1.6]
